Organism: Siminovitchia acidinfaciens. Proteins placed by automatic annotation (unreviewed entries).

Sub-pathway: (S)-dihydroorotate from bicarbonate
Step 1 of 3: carbamoyl-phosphate synthase (glutamine-hydrolyzing) (EC 6.3.5.5); glutaminase (EC 3.5.1.2). Genes: carA (D4T97_009310, A0A429Y2F6)
  hydrogencarbonate + L-glutamine + 2 ATP + H2O = carbamoyl phosphate + L-glutamate + 2 ADP + phosphate + 2 H(+) [RHEA:18633]
  L-glutamine + H2O = L-glutamate + NH4(+) [RHEA:15889]
Step 1 of 3: carbamoyl-phosphate synthase (glutamine-hydrolyzing) (EC 6.3.5.5); carbamoyl-phosphate synthase (ammonia) (EC 6.3.4.16). Genes: carB (D4T97_009315, A0A429Y2I6)
  hydrogencarbonate + L-glutamine + 2 ATP + H2O = carbamoyl phosphate + L-glutamate + 2 ADP + phosphate + 2 H(+) [RHEA:18633]
  hydrogencarbonate + NH4(+) + 2 ATP = carbamoyl phosphate + 2 ADP + phosphate + 2 H(+) [RHEA:18029]
Step 2 of 3: aspartate carbamoyltransferase (EC 2.1.3.2). Genes: pyrB (D4T97_009300, A0A429Y2I8)
  carbamoyl phosphate + L-aspartate = N-carbamoyl-L-aspartate + phosphate + H(+) [RHEA:20013]
Step 3 of 3: dihydroorotase (EC 3.5.2.3). Genes: pyrC (D4T97_009305, A0A429Y2J7)
  (S)-dihydroorotate + H2O = N-carbamoyl-L-aspartate + H(+) [RHEA:24296]

Sub-pathway: orotate from (S)-dihydroorotate (quinone route)
Step 1 of 1: dihydroorotate dehydrogenase (quinone) (EC 1.3.5.2); dihydroorotate dehydrogenase (NAD(+)) (EC 1.3.1.14). Genes: pyrD (D4T97_007950, A0A429Y1R2)
  (S)-dihydroorotate + a quinone = orotate + a quinol [RHEA:30187]
  (S)-dihydroorotate + NAD(+) = orotate + NADH + H(+) [RHEA:13513]

Sub-pathway: UMP from orotate
Step 1 of 2: orotate phosphoribosyltransferase (EC 2.4.2.10). Genes: pyrE (D4T97_009325, A0A429Y2Y1)
  orotidine 5'-phosphate + diphosphate = orotate + 5-phospho-alpha-D-ribose 1-diphosphate [RHEA:10380]
Step 2 of 2: orotidine-5'-phosphate decarboxylase (EC 4.1.1.23). Genes: pyrF (D4T97_009320, A0A429Y2F4)
  orotidine 5'-phosphate + H(+) = UMP + CO2 [RHEA:11596]

Pathway: UMP biosynthesis via de novo pathway (pyrimidine metabolism) in Siminovitchia acidinfaciens.
